# Cornified envelope formation - Actinoplanes ianthinogenes
KEGG pathway aih04382
Organism: Actinoplanes ianthinogenes (Prokaryotes > Bacteria > Actinomycetota > Actinoplanes)
Projected from a reference pathway through KEGG orthologs, so not all of it need apply to this organism.
Class: Organismal Systems > Development and regeneration

## Genes
- Aiant_17760: glucosylceramidase [K01201; EC 3.2.1.45]
- srfJ_1 (Aiant_52040): glucosylceramidase [K01201; EC 3.2.1.45]
- Aiant_52050: hypothetical protein [K01201; EC 3.2.1.45]
- srfJ_2 (Aiant_81140): glucosylceramidase [K01201; EC 3.2.1.45]
- hutH (Aiant_91720): histidine ammonia-lyase [K01745; EC 4.3.1.3]
